L-proline biosynthesis in Colletotrichum plurivorum

Class: Amino-acid biosynthesis. Proteins placed by automatic annotation (unreviewed entries).

Sub-pathway: L-glutamate 5-semialdehyde from L-glutamate
Step 2 of 2: glutamate-5-semialdehyde dehydrogenase (EC 1.2.1.41). Genes: CPLU01_05925 (A0A8H6KKN5)
  L-glutamate 5-semialdehyde + phosphate + NADP(+) = L-glutamyl 5-phosphate + NADPH + H(+) [RHEA:19541]

Sub-pathway: L-glutamate 5-semialdehyde from L-ornithine
Step 1 of 1: ornithine aminotransferase (EC 2.6.1.13). Genes: CPLU01_02018 (A0A8H6KXU2), CPLU01_09157 (A0A8H6NCA8)
  a 2-oxocarboxylate + L-ornithine = L-glutamate 5-semialdehyde + an L-alpha-amino acid [RHEA:13877]

Sub-pathway: L-proline from L-glutamate 5-semialdehyde
Step 1 of 1: pyrroline-5-carboxylate reductase (EC 1.5.1.2). Genes: CPLU01_11883 (A0A8H6K034), CPLU01_02726 (A0A8H6KVV9)
  L-proline + NADP(+) = (S)-1-pyrroline-5-carboxylate + NADPH + 2 H(+) [RHEA:14109]
